Pathway: Naphthalene degradation - Acidobacterium capsulatum
KEGG pathway aca00626
Organism: Acidobacterium capsulatum (Prokaryotes > Bacteria > Acidobacteriota > Acidobacterium)
Genes are placed on KEGG's reference pathway by orthology. The organism may not use every step.
Class: Metabolism > Xenobiotics biodegradation and metabolism

[Reactions]
* 1-Hydroxymethylnaphthalene => 1-Naphthaldehyde. 1-Hydroxymethylnaphthalene + NAD+ <=> 1-Naphthaldehyde + NADH + H+ (R06917, EC 1.1.1.1). Catalysed by alcohol dehydrogenase, propanol-preferring: ACP_0589, adh (ACP_3493).
* (2-Naphthyl)methanol => 2-Naphthaldehyde. (2-Naphthyl)methanol + NAD+ <=> 2-Naphthaldehyde + NADH + H+ (R06927, EC 1.1.1.1). Catalysed by alcohol dehydrogenase, propanol-preferring: ACP_0589, adh.
